Glutathione metabolism in Methylophaga sulfidovorans

Class: Sulfur metabolism. Proteins placed by automatic annotation (unreviewed entries).

Member: glutathione gamma-glutamate hydrolase (EC 3.4.19.13); gamma-glutamyltransferase (EC 2.3.2.2). Genes: SAMN04488079_102191 (A0A1I3V3W1)
  an S-substituted glutathione + H2O = an S-substituted L-cysteinylglycine + L-glutamate [RHEA:59468]
  glutathione + H2O = L-cysteinylglycine + L-glutamate [RHEA:28807]
  an N-terminal (5-L-glutamyl)-[peptide] + an alpha-amino acid = 5-L-glutamyl amino acid + an N-terminal L-alpha-aminoacyl-[peptide] [RHEA:23904]
